Organism: Avena sativa

Inferred computationally, by protein orthology, from the curated rice pathway; names of forms and residue numbers follow that pathway's proteins.

Steps (the source gives no order; links and order are inferred where one step's product is used by another):

1. Localization of GRF6
Inputs: Homologues of GRF6 [cytosol]
Outputs: Homologues of GRF6 [nucleoplasm]
Where:
  Homologues of GRF6 = any of AVESA.00001b.r3.4Ag0001381, AVESA.00001b.r3.7Cg0000897, AVESA.00001b.r3.4Dg0001724
Next: step 2

2. GRF6:GIF1 complex formation
Inputs: Homologues of GIF1 + Homologues of GRF6
Outputs: GRF6:GIF1 complex
Takes place in: nucleoplasm
Where:
  Homologues of GIF1 = any of AVESA.00001b.r3.4Ag0001409, AVESA.00001b.r3.7Cg0000876, AVESA.00001b.r3.4Dg0001748
  GRF6:GIF1 complex = complex of Homologues of GIF1, Homologues of GRF6

3. Localization of IDS1
Inputs: Homologues of IDS1 [cytosol]
Outputs: Homologues of IDS1 [nucleoplasm]
Where:
  Homologues of IDS1 = any of AVESA.00001b.r3.7Cg0000343, AVESA.00001b.r3.4Dg0002287, AVESA.00001b.r3.4Ag0001924
Next: step 4

4. IDS1:ASP1 complex formation
Inputs: Homologues of TPL/TPR2 + Homologues of IDS1
Outputs: IDS1:ASP1 complex
Takes place in: nucleoplasm
Where:
  Homologues of TPL/TPR2 = any of AVESA.00001b.r3.7Ag0002431, AVESA.00001b.r3.7Dg0001423, AVESA.00001b.r3.7Cg0002518
  IDS1:ASP1 complex = complex of Homologues of TPL/TPR2, Homologues of IDS1

5. Localization of GAMYB
Inputs: Homologues of GAMYB [cytosol]
Outputs: Homologues of GAMYB [nucleoplasm]
Where:
  Homologues of GAMYB = any of AVESA.00001b.r3.3Dg0001929, AVESA.00001b.r3.3Cg0002637, AVESA.00001b.r3.4Ag0002802

6. Localization of SPL17
Inputs: Homologues of SPL17 [cytosol]
Outputs: Homologues of SPL17 [nucleoplasm]
Where:
  Homologues of SPL17 = any of AVESA.00001b.r3.5Dg0002304, AVESA.00001b.r3.5Ag0002791

7. Conversion of inactive cytokinin to active cytokinin
Inputs: H2O + 9-ribosyl-trans-zeatin 5'-phosphate [cytosol]
Outputs: trans-zeatin [cytosol] + D-ribose 5-phosphate [cytosol]
Catalyst: Homologues of LOG [cytosol], hydrolase activity, hydrolyzing N-glycosyl compounds (EC 3.2.2)
Where:
  D-ribose 5-phosphate = D-ribofuranose 5-phosphate(2-)
  Homologues of LOG = any of AVESA.00001b.r3.3Cg0001101, AVESA.00001b.r3.3Ag0001459

8. Localization of AFB2
Inputs: Homologues of AFB2 [cytosol]
Outputs: Homologues of AFB2 [nucleoplasm]
Where:
  Homologues of AFB2 = any of AVESA.00001b.r3.2Dg0003564, AVESA.00001b.r3.2Cg0001719, AVESA.00001b.r3.2Ag0000997

9. Localization of TIR1
Inputs: Homologues of TIR1 [cytosol]
Outputs: Homologues of TIR1 [nucleoplasm]
Where:
  Homologues of TIR1 = any of AVESA.00001b.r3.1Dg0002687, AVESA.00001b.r3.7Ag0000420, AVESA.00001b.r3.3Dg0002323

Genes (25): AVESA.00001b.r3.1Dg0002687, AVESA.00001b.r3.2Ag0000997, AVESA.00001b.r3.2Cg0001719, AVESA.00001b.r3.2Dg0003564, AVESA.00001b.r3.3Ag0001459, AVESA.00001b.r3.3Cg0001101, AVESA.00001b.r3.3Cg0002637, AVESA.00001b.r3.3Dg0001929, AVESA.00001b.r3.3Dg0002323, AVESA.00001b.r3.4Ag0001381, AVESA.00001b.r3.4Ag0001409, AVESA.00001b.r3.4Ag0001924, AVESA.00001b.r3.4Ag0002802, AVESA.00001b.r3.4Dg0001724, AVESA.00001b.r3.4Dg0001748, AVESA.00001b.r3.4Dg0002287, AVESA.00001b.r3.5Ag0002791, AVESA.00001b.r3.5Dg0002304, AVESA.00001b.r3.7Ag0000420, AVESA.00001b.r3.7Ag0002431, AVESA.00001b.r3.7Cg0000343, AVESA.00001b.r3.7Cg0000876, AVESA.00001b.r3.7Cg0000897, AVESA.00001b.r3.7Cg0002518, AVESA.00001b.r3.7Dg0001423

Name of the pathway: Reproductive meristem phase change
Plant Reactome R-ASA-9608575; GO: vegetative to reproductive phase transition of meristem (GO:0010228)

Part of: Reproductive structure development